MAS1: predicted functional interactions
Reactome functional interaction network. Organism: Homo sapiens.

MAS1 has a predicted functional interaction (classifier score) with GPR50 (0.92).